# Lysine biosynthesis - Candidatus Nanopelagicus limnae
KEGG pathway abam00300
Organism: Candidatus Nanopelagicus limnae (Prokaryotes > Bacteria > Actinomycetota > Nanopelagicus)
The steps and any description are KEGG's general ones. This genome's genes are matched to them by orthology.
Class: Metabolism > Amino acid metabolism

Lysine biosynthesis, succinyl-DAP pathway, aspartate => lysine (module M00016, partly present)
1) L-Aspartate => 4-Phospho-L-aspartate. ATP + L-Aspartate <=> ADP + 4-Phospho-L-aspartate (R00480, EC 2.7.2.4). Catalysed by aspartate kinase: B1s21122_06035.
2) 4-Phospho-L-aspartate => L-Aspartate 4-semialdehyde. L-Aspartate 4-semialdehyde + Orthophosphate + NADP+ <=> 4-Phospho-L-aspartate + NADPH + H+ (R02291, EC 1.2.1.11). Catalysed by aspartate-semialdehyde dehydrogenase: B1s21122_06030.
3) L-Aspartate 4-semialdehyde => (2S,4S)-4-Hydroxy-2,3,4,5-tetrahydrodipicolinate. L-Aspartate 4-semialdehyde + Pyruvate <=> (2S,4S)-4-Hydroxy-2,3,4,5-tetrahydrodipicolinate + H2O (R10147, EC 4.3.3.7). Catalysed by 4-hydroxy-tetrahydrodipicolinate synthase: dapA (B1s21122_04340).
4) (2S,4S)-4-Hydroxy-2,3,4,5-tetrahydrodipicolinate => 2,3,4,5-Tetrahydrodipicolinate. 2,3,4,5-Tetrahydrodipicolinate + NAD+ + H2O <=> (2S,4S)-4-Hydroxy-2,3,4,5-tetrahydrodipicolinate + NADH + H+ (R04198, EC 1.17.1.8). Catalysed by 4-hydroxy-tetrahydrodipicolinate reductase: B1s21122_04365. Alternatively: 2,3,4,5-Tetrahydrodipicolinate + NADP+ + H2O <=> (2S,4S)-4-Hydroxy-2,3,4,5-tetrahydrodipicolinate + NADPH + H+ (R04199, EC 1.17.1.8). Catalysed by 4-hydroxy-tetrahydrodipicolinate reductase: B1s21122_04365.
5) 2,3,4,5-Tetrahydrodipicolinate => N-Succinyl-2-L-amino-6-oxoheptanedioate. Succinyl-CoA + 2,3,4,5-Tetrahydrodipicolinate + H2O <=> CoA + N-Succinyl-2-L-amino-6-oxoheptanedioate (R04365, EC 2.3.1.117). Catalysed by 2,3,4,5-tetrahydropyridine-2,6-dicarboxylate N-succinyltransferase: dapD (B1s21122_01225).
6) N-Succinyl-2-L-amino-6-oxoheptanedioate <=> N-Succinyl-LL-2,6-diaminoheptanedioate. Reaction R04475. No gene is listed for this step.
7) N-Succinyl-LL-2,6-diaminoheptanedioate => LL-2,6-Diaminoheptanedioate. Reaction R02734. No gene is listed for this step.
8) LL-2,6-Diaminoheptanedioate <=> meso-2,6-Diaminoheptanedioate (R02735, EC 5.1.1.7). Catalysed by diaminopimelate epimerase: dapF (B1s21122_04270).
9) meso-2,6-Diaminoheptanedioate => L-Lysine. meso-2,6-Diaminoheptanedioate <=> L-Lysine + CO2 (R00451, EC 4.1.1.20). Catalysed by diaminopimelate decarboxylase: lysA (B1s21122_05130).

Further reactions
- 2-Oxoadipate <=> L-2-Aminoadipate. L-2-Aminoadipate + 2-Oxoglutarate <=> 2-Oxoadipate + L-Glutamate (R01939, EC 2.6.1.39). Catalysed by 2-aminoadipate transaminase: B1s21122_00175.
- meso-2,6-Diaminoheptanedioate => UDP-N-acetylmuramoyl-L-alanyl-gamma-D-glutamyl-meso-2,6-diaminopimelate. ATP + UDP-N-acetylmuramoyl-L-alanyl-D-glutamate + meso-2,6-Diaminoheptanedioate <=> ADP + Orthophosphate + UDP-N-acetylmuramoyl-L-alanyl-gamma-D-glutamyl-meso-2,6-diaminopimelate (R02788, EC 6.3.2.13). Catalysed by UDP-N-acetylmuramoyl-L-alanyl-D-glutamate--2,6-diaminopimelate ligase: B1s21122_03835.
- UDP-N-acetylmuramoyl-L-alanyl-gamma-D-glutamyl-meso-2,6-diaminopimelate => UDP-N-acetylmuramoyl-L-alanyl-D-glutamyl-6-carboxy-L-lysyl-D-alanyl-D-alanine. ATP + UDP-N-acetylmuramoyl-L-alanyl-gamma-D-glutamyl-meso-2,6-diaminopimelate + D-Alanyl-D-alanine <=> ADP + Orthophosphate + UDP-N-acetylmuramoyl-L-alanyl-D-glutamyl-6-carboxy-L-lysyl-D-alanyl-D-alanine (R04617, EC 6.3.2.10). Catalysed by UDP-N-acetylmuramoyl-tripeptide--D-alanyl-D-alanine ligase: B1s21122_03830.
- L-Homoserine <=> L-Aspartate 4-semialdehyde. L-Homoserine + NAD+ <=> L-Aspartate 4-semialdehyde + NADH + H+ (R01773, EC 1.1.1.3). Catalysed by homoserine dehydrogenase: B1s21122_05125.
- L-Homoserine <=> L-Aspartate 4-semialdehyde. L-Homoserine + NADP+ <=> L-Aspartate 4-semialdehyde + NADPH + H+ (R01775, EC 1.1.1.3). Catalysed by homoserine dehydrogenase: B1s21122_05125.
